Organism: Geotalea uraniireducens Rf4. Proteins placed by automatic annotation (unreviewed entries).

Sub-pathway: L-homoserine from L-aspartate
Step 1 of 3: aspartate kinase (EC 2.7.2.4). Genes: Gura_2318 (A5G3X9)
  L-aspartate + ATP = 4-phospho-L-aspartate + ADP [RHEA:23776]
Step 2 of 3: aspartate-semialdehyde dehydrogenase (EC 1.2.1.11). Genes: asd (Gura_1046, A5GAZ8), asd (Gura_1047, A5GAZ9)
  L-aspartate 4-semialdehyde + phosphate + NADP(+) = 4-phospho-L-aspartate + NADPH + H(+) [RHEA:24284]
Step 3 of 3: homoserine dehydrogenase (EC 1.1.1.3). Genes: Gura_2178 (A5G3J7)
  L-homoserine + NADP(+) = L-aspartate 4-semialdehyde + NADPH + H(+) [RHEA:15761]

Sub-pathway: L-methionine from L-homocysteine (MetH route)
Step 1 of 1: methionine synthase (EC 2.1.1.13). Genes: Gura_0489 (A5GCJ3)
  (6S)-5-methyl-5,6,7,8-tetrahydrofolate + L-homocysteine = (6S)-5,6,7,8-tetrahydrofolate + L-methionine [RHEA:11172]

Pathway: L-methionine biosynthesis via de novo pathway (amino-acid biosynthesis) in Geotalea uraniireducens Rf4.
